Clusters of the STRING functional association network
Organism: Roseomonas mucosa

NlpA lipoprotein, and Sulfur amino acid transport: metN (Phosphate ABC transporter ATP-binding protein); metI (DL-methionine transporter permease subunit); ONH82475.1 (Metal ABC transporter substrate-binding protein); metQ_2 (Metal ABC transporter substrate-binding protein); metQ_1 (Metal ABC transporter substrate-binding protein)
Mixed, incl. Transglutaminase-like, and Regulation of nitrogen utilization: ONH85179.1 (Transglutaminase); ONH84591.1 (Hypothetical protein); ONH84538.1 (Hypothetical protein); ONH84245.1 (Transglutaminase); ONH84246.1 (Hypothetical protein); ONH83791.1 (Hypothetical protein); ONH83806.1 (IMP dehydrogenase); ONH83388.1 (Transcriptional regulator); ONH83050.1 (Peptidase); ONH83051.1 (Hypothetical protein); ONH83052.1 (Hypothetical protein); glnE (Glutamine-synthetase adenylyltransferase); ONH83067.1 (Peroxiredoxin); ONH82867.1 (Hypothetical protein); ONH82868.1 (Aspartate aminotransferase); ONH82878.1 (Sugar isomerase); ONH82870.1 (Isochorismatase); ONH82871.1 (Glutamine synthetase); ONH82872.1 (N-formylglutamate amidohydrolase); ONH82873.1 (Acetylornithine deacetylase); ONH82744.1 (Hypothetical protein); ONH82745.1 (Hypothetical protein); glnD ([protein-PII] uridylyltransferase); ONH82683.1 (Hypothetical protein); ONH82215.1 (Ammonia channel protein); ONH82205.1 (Transcriptional regulator); ONH81298.1 (Transglutaminase)
Mixed, incl. Regulation of nitrogen utilization, and Ammonia ligase activity: ONH83388.1 (Transcriptional regulator); glnE (Glutamine-synthetase adenylyltransferase); ONH83067.1 (Peroxiredoxin); ONH82867.1 (Hypothetical protein); ONH82868.1 (Aspartate aminotransferase); ONH82878.1 (Sugar isomerase); ONH82870.1 (Isochorismatase); ONH82871.1 (Glutamine synthetase); ONH82872.1 (N-formylglutamate amidohydrolase); ONH82873.1 (Acetylornithine deacetylase); glnD ([protein-PII] uridylyltransferase); ONH82683.1 (Hypothetical protein); ONH82215.1 (Ammonia channel protein); ONH82205.1 (Transcriptional regulator)
Regulation of nitrogen utilization, and GlnD PII-uridylyltransferase: ONH83388.1 (Transcriptional regulator); glnE (Glutamine-synthetase adenylyltransferase); ONH83067.1 (Peroxiredoxin); glnD ([protein-PII] uridylyltransferase); ONH82215.1 (Ammonia channel protein); ONH82205.1 (Transcriptional regulator)
Mixed, incl. Ammonia ligase activity, and N-formylglutamate amidohydrolase: ONH82867.1 (Hypothetical protein); ONH82868.1 (Aspartate aminotransferase); ONH82878.1 (Sugar isomerase); ONH82870.1 (Isochorismatase); ONH82871.1 (Glutamine synthetase); ONH82872.1 (N-formylglutamate amidohydrolase); ONH82873.1 (Acetylornithine deacetylase)
Transglutaminase-like, and Domain of unknown function DUF403: ONH85179.1 (Transglutaminase); ONH84591.1 (Hypothetical protein); ONH84538.1 (Hypothetical protein); ONH84245.1 (Transglutaminase); ONH84246.1 (Hypothetical protein); ONH83791.1 (Hypothetical protein); ONH83806.1 (IMP dehydrogenase); ONH83050.1 (Peptidase); ONH83051.1 (Hypothetical protein); ONH83052.1 (Hypothetical protein); ONH81298.1 (Transglutaminase)
Domain of unknown function DUF403, and Transglutaminase-like: ONH84591.1 (Hypothetical protein); ONH84245.1 (Transglutaminase); ONH84246.1 (Hypothetical protein); ONH83050.1 (Peptidase); ONH83051.1 (Hypothetical protein); ONH83052.1 (Hypothetical protein)
Mostly uncharacterized, incl. Peptidase M20, and SbmA/BacA-like family: ONH85132.1 (Hypothetical protein); ONH84680.1 (Hypothetical protein); ONH84681.1 (Peptidase M20); ONH84615.1 (Aminopeptidase); ONH84616.1 (Aminopeptidase); ONH84618.1 (NIPSNAP family containing protein); hupA (Transcriptional regulator); trxB_3 (Hypothetical protein); ONH84580.1 (Hypothetical protein); ydjM (Metal-dependent hydrolase); ONH84524.1 (Hypothetical protein); ONH84472.1 (Hypothetical protein); ONH84473.1 (Hypothetical protein); ONH84204.1 (Hypothetical protein); ONH84152.1 (Hypothetical protein); ONH84153.1 (Hypothetical protein); ONH84154.1 (Amidase); ONH84155.1 (Hypothetical protein); ONH83868.1 (Hypothetical protein); ONH83869.1 (GNAT family N-acetyltransferase); ONH83870.1 (Hypothetical protein); ONH83708.1 (Hypothetical protein); ONH83513.1 (Hypothetical protein); ONH83514.1 (Hypothetical protein); ONH83371.1 (CsbD family protein); ONH83229.1 (Hypothetical protein); ONH83107.1 (Peptidase M20); ONH83108.1 (Hypothetical protein); ONH82753.1 (Glutathione peroxidase); ONH82525.1 (Hypothetical protein); ONH81952.1 (Hypothetical protein); ONH81953.1 (Hypothetical protein); ONH81954.1 (Hypothetical protein); ONH81955.1 (Hypothetical protein); ONH81956.1 (Hypothetical protein); yddA_1 (ABC transporter ATP-binding protein); APZ41_019090 (Transposase); ONH81455.1 (Hypothetical protein); ONH81456.1 (Hypothetical protein); ONH81457.1 (DUF1328 domain-containing protein); ONH81462.1 (Hypothetical protein); ONH81463.1 (Hypothetical protein); ONH81380.1 (Dihydrofolate reductase); ONH81381.1 (2-keto-4-pentenoate hydratase); ONH81282.1 (Hypothetical protein); ONH81119.1 (Peptidase M20); ONH81087.1 (Hypothetical protein); ONH81088.1 (Hypothetical protein)
Mostly uncharacterized, incl. SbmA/BacA-like family, and Protein of unknown function DUF1800: ONH85132.1 (Hypothetical protein); hupA (Transcriptional regulator); trxB_3 (Hypothetical protein); ONH84580.1 (Hypothetical protein); ydjM (Metal-dependent hydrolase); ONH84524.1 (Hypothetical protein); ONH84472.1 (Hypothetical protein); ONH84473.1 (Hypothetical protein); ONH83513.1 (Hypothetical protein); ONH83514.1 (Hypothetical protein); ONH83371.1 (CsbD family protein); ONH83229.1 (Hypothetical protein); ONH81952.1 (Hypothetical protein); ONH81953.1 (Hypothetical protein); ONH81954.1 (Hypothetical protein); ONH81955.1 (Hypothetical protein); ONH81956.1 (Hypothetical protein); yddA_1 (ABC transporter ATP-binding protein); ONH81455.1 (Hypothetical protein); ONH81456.1 (Hypothetical protein); ONH81457.1 (DUF1328 domain-containing protein); ONH81462.1 (Hypothetical protein); ONH81463.1 (Hypothetical protein); ONH81380.1 (Dihydrofolate reductase); ONH81381.1 (2-keto-4-pentenoate hydratase); ONH81282.1 (Hypothetical protein); ONH81087.1 (Hypothetical protein); ONH81088.1 (Hypothetical protein)
Mixed, incl. Protein of unknown function DUF1800, and Protein of unknown function DUF1501: hupA (Transcriptional regulator); trxB_3 (Hypothetical protein); ONH84580.1 (Hypothetical protein); ydjM (Metal-dependent hydrolase); ONH84524.1 (Hypothetical protein); ONH83513.1 (Hypothetical protein); ONH83514.1 (Hypothetical protein); ONH81952.1 (Hypothetical protein); ONH81953.1 (Hypothetical protein); ONH81954.1 (Hypothetical protein); ONH81955.1 (Hypothetical protein); ONH81956.1 (Hypothetical protein); ONH81380.1 (Dihydrofolate reductase); ONH81381.1 (2-keto-4-pentenoate hydratase); ONH81282.1 (Hypothetical protein)
Protein of unknown function DUF1800, and Protein of unknown function DUF1501: ONH83513.1 (Hypothetical protein); ONH83514.1 (Hypothetical protein); ONH81952.1 (Hypothetical protein); ONH81953.1 (Hypothetical protein); ONH81282.1 (Hypothetical protein)
Mixed, incl. Dioxin degradation, and Bacterial DNA-binding protein: hupA (Transcriptional regulator); trxB_3 (Hypothetical protein); ONH84580.1 (Hypothetical protein); ydjM (Metal-dependent hydrolase); ONH84524.1 (Hypothetical protein); ONH81380.1 (Dihydrofolate reductase); ONH81381.1 (2-keto-4-pentenoate hydratase)
Mixed, incl. SbmA/BacA-like family, and Cell pole: ONH85132.1 (Hypothetical protein); ONH83371.1 (CsbD family protein); ONH83229.1 (Hypothetical protein); yddA_1 (ABC transporter ATP-binding protein); ONH81455.1 (Hypothetical protein); ONH81456.1 (Hypothetical protein); ONH81457.1 (DUF1328 domain-containing protein); ONH81462.1 (Hypothetical protein); ONH81463.1 (Hypothetical protein); ONH81087.1 (Hypothetical protein); ONH81088.1 (Hypothetical protein)
Mixed, incl. Cell pole, and Phospholipid binding: ONH85132.1 (Hypothetical protein); ONH83371.1 (CsbD family protein); ONH83229.1 (Hypothetical protein); ONH81457.1 (DUF1328 domain-containing protein); ONH81462.1 (Hypothetical protein); ONH81463.1 (Hypothetical protein)
Mixed, incl. Tripeptidase activity, and Aminopeptidase: ONH84680.1 (Hypothetical protein); ONH84681.1 (Peptidase M20); ONH84615.1 (Aminopeptidase); ONH84616.1 (Aminopeptidase); ONH84618.1 (NIPSNAP family containing protein); ONH84204.1 (Hypothetical protein); ONH84152.1 (Hypothetical protein); ONH84153.1 (Hypothetical protein); ONH84154.1 (Amidase); ONH84155.1 (Hypothetical protein); ONH83868.1 (Hypothetical protein); ONH83869.1 (GNAT family N-acetyltransferase); ONH83870.1 (Hypothetical protein); ONH83708.1 (Hypothetical protein); ONH83107.1 (Peptidase M20); ONH83108.1 (Hypothetical protein); ONH82753.1 (Glutathione peroxidase); ONH82525.1 (Hypothetical protein); APZ41_019090 (Transposase); ONH81119.1 (Peptidase M20)
Mostly uncharacterized, incl. CHAP domain, and Protein of unknown function DUF2171: ONH84204.1 (Hypothetical protein); ONH84152.1 (Hypothetical protein); ONH84153.1 (Hypothetical protein); ONH84154.1 (Amidase); ONH84155.1 (Hypothetical protein); ONH83868.1 (Hypothetical protein); ONH83869.1 (GNAT family N-acetyltransferase); ONH83870.1 (Hypothetical protein); ONH83708.1 (Hypothetical protein); ONH82753.1 (Glutathione peroxidase); ONH82525.1 (Hypothetical protein)
Mixed, incl. Protein of unknown function DUF2171, and Cellular response to pH: ONH83868.1 (Hypothetical protein); ONH83869.1 (GNAT family N-acetyltransferase); ONH83870.1 (Hypothetical protein); ONH83708.1 (Hypothetical protein); ONH82753.1 (Glutathione peroxidase); ONH82525.1 (Hypothetical protein)
Mixed, incl. CHAP domain, and RutC family, YoaB-like: ONH84204.1 (Hypothetical protein); ONH84152.1 (Hypothetical protein); ONH84153.1 (Hypothetical protein); ONH84154.1 (Amidase); ONH84155.1 (Hypothetical protein)
Mixed, incl. Tripeptidase activity, and Peptidase S58, DmpA: ONH84680.1 (Hypothetical protein); ONH84681.1 (Peptidase M20); ONH84615.1 (Aminopeptidase); ONH84616.1 (Aminopeptidase); ONH84618.1 (NIPSNAP family containing protein); APZ41_019090 (Transposase); ONH81119.1 (Peptidase M20)
Mixed, incl. Vitamin B6 biosynthetic process, and Amino acid salvage: ONH84772.1 (2-dehydropantoate 2-reductase); yxeP_8 (N-acyl-L-amino acid amidohydrolase); ONH84666.1 (Hypothetical protein); ONH84669.1 (Hypothetical protein); ONH84670.1 (Dehydrogenase); ONH84671.1 (Hypothetical protein); ONH84672.1 (Glycosyl transferase family 1); ONH84673.1 (Hypothetical protein); ONH84674.1 (Hypothetical protein); ONH84675.1 (Hypothetical protein); ONH84700.1 (Stress protection protein MarC); ONH84569.1 (Hypothetical protein); ONH84189.1 (Hypothetical protein); ONH84202.1 (Hypothetical protein); speE (Spermidine synthase); speH (S-adenosylmethionine decarboxylase proenzyme); mtnA (S-methyl-5-thioribose-1-phosphate isomerase); pdxY (Pyridoxal kinase); pdxA (4-hydroxythreonine-4-phosphate dehydrogenase PdxA); pdxJ (Pyridoxine 5'-phosphate synthase); ONH83746.1 (Hypothetical protein); ONH83747.1 (Hypothetical protein); ONH83748.1 (Hypothetical protein); ONH83644.1 (Hypothetical protein); corA_2 (Magnesium and cobalt transport protein CorA); mtnC (2,3-diketo-5-methylthio-1-phosphopentane phosphatase); mtnD (Acireductone dioxygenase); mtnB (Methylthioribulose-1-phosphate dehydratase); ONH83470.1 (Hypothetical protein); ONH83475.1 (Mechanosensitive ion channel protein MscS); ONH83018.1 (Homoserine dehydrogenase); ONH83019.1 (2-hydroxy-3-oxopropionate reductase); ONH83036.1 (4-hydroxythreonine-4-phosphate dehydrogenase); xecD_1 (NAD(P)-dependent oxidoreductase); kdgT_2 (2-keto-3-deoxygluconate transporter); ONH82924.1 (2-hydroxyhepta-2,4-diene-1,7-dioate isomerase); pdxH (Pyridoxamine 5'-phosphate oxidase); ONH82689.1 (N-ethylammeline chlorohydrolase); PdxA (4-hydroxythreonine-4-phosphate dehydrogenase PdxA); ONH82515.1 (Hypothetical protein); kdgT (2-keto-3-deoxygluconate permease); yxeP_2 (Amidohydrolase); mtnP (Methylthioadenosine phosphorylase); ONH81606.1 (Class II aldolase); ONH81607.1 (Amidohydrolase); garR_3 (Oxidoreductase); ONH81406.1 (Hypothetical protein); ONH81400.1 (Hydroxypyruvate isomerase); ONH81402.1 (NAD-dependent epimerase); fucA (Aldolase); ONH81404.1 (MFS transporter); ONH81173.1 (Oxidoreductase)
Mixed, incl. Vitamin B6 biosynthetic process, and 3-hydroxyisobutyrate dehydrogenase-related: ONH84666.1 (Hypothetical protein); ONH84669.1 (Hypothetical protein); ONH84670.1 (Dehydrogenase); ONH84671.1 (Hypothetical protein); ONH84672.1 (Glycosyl transferase family 1); ONH84673.1 (Hypothetical protein); ONH84674.1 (Hypothetical protein); ONH84675.1 (Hypothetical protein); ONH84700.1 (Stress protection protein MarC); ONH84569.1 (Hypothetical protein); ONH84189.1 (Hypothetical protein); ONH84202.1 (Hypothetical protein); pdxY (Pyridoxal kinase); pdxA (4-hydroxythreonine-4-phosphate dehydrogenase PdxA); pdxJ (Pyridoxine 5'-phosphate synthase); ONH83746.1 (Hypothetical protein); ONH83747.1 (Hypothetical protein); ONH83748.1 (Hypothetical protein); ONH83470.1 (Hypothetical protein); ONH83475.1 (Mechanosensitive ion channel protein MscS); ONH83018.1 (Homoserine dehydrogenase); ONH83019.1 (2-hydroxy-3-oxopropionate reductase); ONH83036.1 (4-hydroxythreonine-4-phosphate dehydrogenase); xecD_1 (NAD(P)-dependent oxidoreductase); kdgT_2 (2-keto-3-deoxygluconate transporter); ONH82924.1 (2-hydroxyhepta-2,4-diene-1,7-dioate isomerase); pdxH (Pyridoxamine 5'-phosphate oxidase); PdxA (4-hydroxythreonine-4-phosphate dehydrogenase PdxA); ONH82515.1 (Hypothetical protein); kdgT (2-keto-3-deoxygluconate permease); garR_3 (Oxidoreductase); ONH81406.1 (Hypothetical protein); ONH81400.1 (Hydroxypyruvate isomerase); ONH81402.1 (NAD-dependent epimerase); fucA (Aldolase); ONH81404.1 (MFS transporter); ONH81173.1 (Oxidoreductase)
Mixed, incl. 3-hydroxyisobutyrate dehydrogenase-related, and Mechanosensitive ion channel YbiO: ONH84666.1 (Hypothetical protein); ONH84669.1 (Hypothetical protein); ONH84670.1 (Dehydrogenase); ONH84671.1 (Hypothetical protein); ONH84672.1 (Glycosyl transferase family 1); ONH84673.1 (Hypothetical protein); ONH84674.1 (Hypothetical protein); ONH84675.1 (Hypothetical protein); ONH84700.1 (Stress protection protein MarC); ONH84569.1 (Hypothetical protein); ONH84189.1 (Hypothetical protein); ONH83470.1 (Hypothetical protein); ONH83475.1 (Mechanosensitive ion channel protein MscS); ONH83018.1 (Homoserine dehydrogenase); ONH83019.1 (2-hydroxy-3-oxopropionate reductase); garR_3 (Oxidoreductase); ONH81406.1 (Hypothetical protein); ONH81400.1 (Hydroxypyruvate isomerase); ONH81402.1 (NAD-dependent epimerase); fucA (Aldolase); ONH81404.1 (MFS transporter); ONH81173.1 (Oxidoreductase)
Mixed, incl. Mechanosensitive ion channel YbiO, and 6-pyruvoyl tetrahydropterin synthase: ONH84666.1 (Hypothetical protein); ONH84669.1 (Hypothetical protein); ONH84670.1 (Dehydrogenase); ONH84671.1 (Hypothetical protein); ONH84672.1 (Glycosyl transferase family 1); ONH84673.1 (Hypothetical protein); ONH84674.1 (Hypothetical protein); ONH84675.1 (Hypothetical protein); ONH83470.1 (Hypothetical protein); ONH83475.1 (Mechanosensitive ion channel protein MscS)
Deoxyribonucleotide metabolic process, and Ribonucleotide reductase, barrel domain: ndk (Nucleoside-diphosphate kinase); ONH85212.1 (Hypothetical protein); dcd (dCTP deaminase); ONH83781.1 (Deoxyguanosinetriphosphate triphosphohydrolase); tmk (dTMP kinase); ONH82907.1 (Hypothetical protein); ONH82823.1 (Cyclic beta-1,2-glucan ABC transporter); ONH82678.1 (Recombinase); pyrG (CTP synthase); Dgt (Deoxyguanosinetriphosphate triphosphohydrolase); adk (Adenylate kinase); ONH81389.1 (Ribonucleotide-diphosphate reductase subunit alpha); ONH81390.1 (Ribonucleotide-diphosphate reductase subunit beta); ONH81302.1 (Serine/threonine protein phosphatase)
Mixed, incl. 6-pyruvoyl tetrahydropterin synthase, and Four-carbon acid sugar kinase, N-terminal domain: ONH84670.1 (Dehydrogenase); ONH84671.1 (Hypothetical protein); ONH84672.1 (Glycosyl transferase family 1); ONH84673.1 (Hypothetical protein); ONH84674.1 (Hypothetical protein)
Ribonucleoside-diphosphate reductase activity: ONH85212.1 (Hypothetical protein); tmk (dTMP kinase); ONH82907.1 (Hypothetical protein); ONH81389.1 (Ribonucleotide-diphosphate reductase subunit alpha); ONH81390.1 (Ribonucleotide-diphosphate reductase subunit beta)
Mixed, incl. 3-hydroxyisobutyrate dehydrogenase-related, and Four-carbon acid sugar kinase, N-terminal domain: ONH84569.1 (Hypothetical protein); ONH83018.1 (Homoserine dehydrogenase); ONH83019.1 (2-hydroxy-3-oxopropionate reductase); garR_3 (Oxidoreductase); ONH81406.1 (Hypothetical protein); ONH81400.1 (Hydroxypyruvate isomerase); ONH81402.1 (NAD-dependent epimerase); fucA (Aldolase); ONH81404.1 (MFS transporter); ONH81173.1 (Oxidoreductase)
Mixed, incl. Four-carbon acid sugar kinase, N-terminal domain, and 3-hydroxyisobutyrate dehydrogenase-like, NAD-binding domain: garR_3 (Oxidoreductase); ONH81406.1 (Hypothetical protein); ONH81400.1 (Hydroxypyruvate isomerase); ONH81402.1 (NAD-dependent epimerase); fucA (Aldolase)
Vitamin B6 biosynthetic process, and 2-keto-3-deoxygluconate permease: ONH84202.1 (Hypothetical protein); pdxY (Pyridoxal kinase); pdxA (4-hydroxythreonine-4-phosphate dehydrogenase PdxA); pdxJ (Pyridoxine 5'-phosphate synthase); ONH83746.1 (Hypothetical protein); ONH83747.1 (Hypothetical protein); ONH83748.1 (Hypothetical protein); ONH83036.1 (4-hydroxythreonine-4-phosphate dehydrogenase); pdxH (Pyridoxamine 5'-phosphate oxidase); PdxA (4-hydroxythreonine-4-phosphate dehydrogenase PdxA); ONH82515.1 (Hypothetical protein); kdgT (2-keto-3-deoxygluconate permease)
Pyridoxine metabolic process, and 2-keto-3-deoxygluconate permease: pdxA (4-hydroxythreonine-4-phosphate dehydrogenase PdxA); pdxJ (Pyridoxine 5'-phosphate synthase); ONH83746.1 (Hypothetical protein); ONH83036.1 (4-hydroxythreonine-4-phosphate dehydrogenase); PdxA (4-hydroxythreonine-4-phosphate dehydrogenase PdxA); ONH82515.1 (Hypothetical protein); kdgT (2-keto-3-deoxygluconate permease)
Mixed, incl. Amino acid salvage, and Polyamine biosynthesis: ONH84772.1 (2-dehydropantoate 2-reductase); yxeP_8 (N-acyl-L-amino acid amidohydrolase); speE (Spermidine synthase); speH (S-adenosylmethionine decarboxylase proenzyme); mtnA (S-methyl-5-thioribose-1-phosphate isomerase); ONH83644.1 (Hypothetical protein); corA_2 (Magnesium and cobalt transport protein CorA); mtnC (2,3-diketo-5-methylthio-1-phosphopentane phosphatase); mtnD (Acireductone dioxygenase); mtnB (Methylthioribulose-1-phosphate dehydratase); ONH82689.1 (N-ethylammeline chlorohydrolase); yxeP_2 (Amidohydrolase); mtnP (Methylthioadenosine phosphorylase); ONH81606.1 (Class II aldolase); ONH81607.1 (Amidohydrolase)
Amino acid salvage, and Polyamine biosynthesis: speE (Spermidine synthase); speH (S-adenosylmethionine decarboxylase proenzyme); mtnA (S-methyl-5-thioribose-1-phosphate isomerase); mtnC (2,3-diketo-5-methylthio-1-phosphopentane phosphatase); mtnD (Acireductone dioxygenase); mtnB (Methylthioribulose-1-phosphate dehydratase); ONH82689.1 (N-ethylammeline chlorohydrolase); mtnP (Methylthioadenosine phosphorylase)
Amidohydrolase, and NAD-dependent glycerol-3-phosphate dehydrogenase N-terminus: ONH84772.1 (2-dehydropantoate 2-reductase); yxeP_8 (N-acyl-L-amino acid amidohydrolase); yxeP_2 (Amidohydrolase); ONH81606.1 (Class II aldolase); ONH81607.1 (Amidohydrolase)
Mostly uncharacterized, incl. MOSC domain, and Ribbon-helix-helix domain: ONH85194.1 (Hypothetical protein); ONH84082.1 (Hypothetical protein); ONH84083.1 (MOSC domain-containing protein); ONH84084.1 (ABC transporter); ONH83996.1 (Hypothetical protein); ONH83997.1 (Hypothetical protein); ONH83998.1 (Sorbosone dehydrogenase); ONH84016.1 (Hypothetical protein); ONH83134.1 (Hypothetical protein); ONH83135.1 (2-keto-gluconate dehydrogenase); ONH83136.1 (Twin-arginine translocation pathway signal); ONH83138.1 (Aryl-sulfate sulfotransferase); ONH83148.1 (GNAT family N-acetyltransferase)
Mixed, incl. Ribbon-helix-helix domain, and Solute carrier family 13: ONH85194.1 (Hypothetical protein); ONH83134.1 (Hypothetical protein); ONH83135.1 (2-keto-gluconate dehydrogenase); ONH83136.1 (Twin-arginine translocation pathway signal); ONH83138.1 (Aryl-sulfate sulfotransferase); ONH83148.1 (GNAT family N-acetyltransferase)
Mixed, incl. glycerol-3-phosphate transmembrane transport, and Bacterial extracellular solute-binding protein: ONH85145.1 (Sugar ABC transporter substrate-binding protein); ycjO_2 (Sugar ABC transporter permease); ycjP_1 (Sugar ABC transporter permease); malK_3 (ABC transporter); yesO_3 (ABC transporter substrate-binding protein); ONH84423.1 (Sugar ABC transporter permease); ycjP_5 (ABC transporter permease); malK_4 (Sugar ABC transporter ATP-binding protein); ONH84461.1 (GntR family transcriptional regulator); ONH84463.1 (ABC transporter substrate-binding protein); ONH84501.1 (ABC transporter permease); ycjP_4 (Sugar ABC transporter permease); ONH84465.1 (Pyridoxal 4-dehydrogenase); ONH84466.1 (Amidohydrolase); fucU (Fucose-binding protein); UgpC (Sugar ABC transporter ATP-binding protein); UgpC-2 (Sn-glycerol-3-phosphate ABC transporter ATP-binding protein UgpC); ycjP_2 (Glycerol-3-phosphate transporter); ugpA_1 (Glycerol-3-phosphate transporter permease); UgpB (Sn-glycerol-3-phosphate ABC transporter substrate-binding protein); ONH82599.1 (D-threo-aldose 1-dehydrogenase); ONH82370.1 (Sugar ABC transporter); ONH82372.1 (ABC transporter substrate-binding protein); ONH82373.1 (Endonuclease); ONH82374.1 (Dihydrodipicolinate synthase family protein); ONH82375.1 (Oxidoreductase); ONH82376.1 (TetR family transcriptional regulator); ycjO_1 (ABC transporter permease); malG (Sugar ABC transporter permease); iolG (Sugar ABC transporter ATP-binding protein); yesO_2 (ABC transporter ATP-binding protein); ONH82381.1 (Oxidoreductase); ONH82382.1 (Oxidoreductase); ONH82169.1 (Hypothetical protein); ugpA_4 (Sugar ABC transporter permease); ONH82171.1 (Sugar ABC transporter permease); ONH81301.1 (Hypothetical protein); ONH81303.1 (ABC transporter substrate-binding protein); ONH81304.1 (Sugar ABC transporter permease); ONH81305.1 (ABC transporter permease); ugpC_2 (Glycerol-3-phosphate ABC transporter ATP-binding protein); ONH81294.1 (Sn-glycerol-3-phosphate ABC transporter ATP-binding protein UgpC); ugpE (ABC transporter permease); ONH81296.1 (Glycerol-3-phosphate transporter permease); ONH81297.1 (Glycerol 3-phosphate ABC transporter)
Mixed, incl. glycerol-3-phosphate transmembrane transport, and ABC-type carbohydrate transporter activity: ONH85145.1 (Sugar ABC transporter substrate-binding protein); ycjO_2 (Sugar ABC transporter permease); ycjP_1 (Sugar ABC transporter permease); malK_3 (ABC transporter); yesO_3 (ABC transporter substrate-binding protein); ONH84423.1 (Sugar ABC transporter permease); ycjP_5 (ABC transporter permease); malK_4 (Sugar ABC transporter ATP-binding protein); ONH84461.1 (GntR family transcriptional regulator); ONH84463.1 (ABC transporter substrate-binding protein); ONH84501.1 (ABC transporter permease); ycjP_4 (Sugar ABC transporter permease); ONH84465.1 (Pyridoxal 4-dehydrogenase); ONH84466.1 (Amidohydrolase); fucU (Fucose-binding protein); UgpC (Sugar ABC transporter ATP-binding protein); UgpC-2 (Sn-glycerol-3-phosphate ABC transporter ATP-binding protein UgpC); ycjP_2 (Glycerol-3-phosphate transporter); ugpA_1 (Glycerol-3-phosphate transporter permease); UgpB (Sn-glycerol-3-phosphate ABC transporter substrate-binding protein); ONH82599.1 (D-threo-aldose 1-dehydrogenase); ONH82169.1 (Hypothetical protein); ugpA_4 (Sugar ABC transporter permease); ONH82171.1 (Sugar ABC transporter permease); ONH81301.1 (Hypothetical protein); ONH81303.1 (ABC transporter substrate-binding protein); ONH81304.1 (Sugar ABC transporter permease); ONH81305.1 (ABC transporter permease); ugpC_2 (Glycerol-3-phosphate ABC transporter ATP-binding protein); ONH81294.1 (Sn-glycerol-3-phosphate ABC transporter ATP-binding protein UgpC); ugpE (ABC transporter permease); ONH81296.1 (Glycerol-3-phosphate transporter permease); ONH81297.1 (Glycerol 3-phosphate ABC transporter)
glycerol-3-phosphate transmembrane transport, and ABC-type carbohydrate transporter activity: ONH85145.1 (Sugar ABC transporter substrate-binding protein); ycjO_2 (Sugar ABC transporter permease); ycjP_1 (Sugar ABC transporter permease); malK_3 (ABC transporter); yesO_3 (ABC transporter substrate-binding protein); ONH84423.1 (Sugar ABC transporter permease); ycjP_5 (ABC transporter permease); malK_4 (Sugar ABC transporter ATP-binding protein); UgpC-2 (Sn-glycerol-3-phosphate ABC transporter ATP-binding protein UgpC); ycjP_2 (Glycerol-3-phosphate transporter); ugpA_1 (Glycerol-3-phosphate transporter permease); UgpB (Sn-glycerol-3-phosphate ABC transporter substrate-binding protein); ONH82169.1 (Hypothetical protein); ugpA_4 (Sugar ABC transporter permease); ONH82171.1 (Sugar ABC transporter permease); ONH81301.1 (Hypothetical protein); ONH81303.1 (ABC transporter substrate-binding protein); ONH81304.1 (Sugar ABC transporter permease); ONH81305.1 (ABC transporter permease); ugpC_2 (Glycerol-3-phosphate ABC transporter ATP-binding protein); ONH81294.1 (Sn-glycerol-3-phosphate ABC transporter ATP-binding protein UgpC); ugpE (ABC transporter permease); ONH81296.1 (Glycerol-3-phosphate transporter permease); ONH81297.1 (Glycerol 3-phosphate ABC transporter)
